Organism: Tripterygium wilfordii
Source: MapMan bin assignment (PLAZA 5.0)

Genes assigned to this bin (2):
- TWI32G0894
- TWI34G0470

MapMan bin: Lipid metabolism > fatty acid biosynthesis > plastidial fatty acid synthase (ptFAS) system > ketoacyl-ACP synthase (ptKAS) activities > ketoacyl-ACP synthase II
Identifier: 5.1.4.2.2
Parent bin: Lipid metabolism > fatty acid biosynthesis > plastidial fatty acid synthase (ptFAS) system > ketoacyl-ACP synthase (ptKAS) activities
